L-homocysteine biosynthesis in Catenovulum agarivorans DS-2

Class: Amino-acid biosynthesis. Proteins placed by automatic annotation (unreviewed entries).

Sub-pathway: L-homocysteine from S-adenosyl-L-homocysteine
Step 1 of 1: adenosylhomocysteinase (EC 3.13.2.1). Genes: ahcY (DS2_01828, W7R2N2)
  S-adenosyl-L-homocysteine + H2O = L-homocysteine + adenosine [RHEA:21708]
